Organism: Klenkia marina. Proteins placed by automatic annotation (unreviewed entries).

Sub-pathway: UDP from UMP (UMPK route)
Step 1 of 1: UMP kinase (EC 2.7.4.22). Genes: pyrH (SAMN03159343_2946, A0A1G4YIE3)
  UMP + ATP = UDP + ADP [RHEA:24400]

Sub-pathway: CTP from UDP
Step 2 of 2: CTP synthase (glutamine hydrolyzing) (EC 6.3.4.2). Genes: pyrG (SAMN03159343_3000, A0A1G4YKS5)
  UTP + L-glutamine + ATP + H2O = CTP + L-glutamate + ADP + phosphate + 2 H(+) [RHEA:26426]
  UTP + NH4(+) + ATP = CTP + ADP + phosphate + 2 H(+) [RHEA:16597]
  L-glutamine + H2O = L-glutamate + NH4(+) [RHEA:15889]

Pathway: CTP biosynthesis via de novo pathway (pyrimidine metabolism) in Klenkia marina.
